One subsystem of AGORA2 Enterobacter cloacae ERR2221194, a genome-scale metabolic model of Enterobacter cloacae ERR2221194, version 2.01: 5 reactions and 5 genes.

1. (S)-3-Hydroxybutanoyl-coa[c] 3-epimerase, EC 5.1.2.3
   (S)-3-hydroxybutanoyl-CoA(4-) <=> (R)-3-hydroxybutanoyl-CoA(4-)  (cytosol)
   Genes: ERR2221194.contigs.RAST.CDS.3629 or ERR2221194.contigs.RAST.CDS.175

2. acyl-CoA dehydrogenase (butanoyl-CoA), EC 1.3.8.1
   crotonoyl-CoA(4-) + H+ + NADH <=> Butanoyl-CoA + NAD+  (cytosol)
   Genes: ERR2221194.contigs.RAST.CDS.2047

3. R R butanediol dehydrogenase, EC 1.1.1.4
   R R 2 3 Butanediol + NAD+ <=> (R)-Acetoin + H+ + NADH  (cytosol)

4. acetoin dehydrogenase complex, EC 2.3.1.190
   (R)-Acetoin + CoA + NAD+ <=> Acetaldehyde + Acetyl-CoA + H+ + NADH  (cytosol)

5. succinate-semialdehyde dehydrogenase (NAD), reversible, EC 1.2.1.16, 1.2.1.24
   H2O + NAD+ + Succinic semialdehyde <=> 2 H+ + NADH + Succinate  (cytosol)
   Genes: ERR2221194.contigs.RAST.CDS.4339 or ERR2221194.contigs.RAST.CDS.3225

Subsystem: Butanoate metabolism